Regulon: evm_27.TU.AmTr_v1.0_scaffold00066.6 targets (part 1 of 15)
Species: Amborella trichopoda
Database: PlantRegMap
Method: promoter scan with the factor's binding motif, no further support

Genes with the motif in their promoter (11341):
evm_27.TU.AmTr_v1.0_scaffold00001.385, evm_27.TU.AmTr_v1.0_scaffold00055.30, evm_27.TU.AmTr_v1.0_scaffold00045.301, evm_27.TU.AmTr_v1.0_scaffold00097.22, evm_27.TU.AmTr_v1.0_scaffold00181.2, evm_27.TU.AmTr_v1.0_scaffold00018.136, evm_27.TU.AmTr_v1.0_scaffold00110.78, evm_27.TU.AmTr_v1.0_scaffold00066.182, evm_27.TU.AmTr_v1.0_scaffold00133.49, evm_27.TU.AmTr_v1.0_scaffold00012.208, evm_27.TU.AmTr_v1.0_scaffold00029.116, evm_27.TU.AmTr_v1.0_scaffold00014.103, evm_27.TU.AmTr_v1.0_scaffold00002.307, evm_27.TU.AmTr_v1.0_scaffold00076.7, evm_27.TU.AmTr_v1.0_scaffold00069.151, evm_27.TU.AmTr_v1.0_scaffold00022.195, evm_27.TU.AmTr_v1.0_scaffold00096.11, evm_27.TU.AmTr_v1.0_scaffold00015.36, evm_27.TU.AmTr_v1.0_scaffold00047.27, evm_27.TU.AmTr_v1.0_scaffold02740.1, evm_27.TU.AmTr_v1.0_scaffold00009.407, evm_27.TU.AmTr_v1.0_scaffold00122.31, evm_27.TU.AmTr_v1.0_scaffold00002.207, evm_27.TU.AmTr_v1.0_scaffold00024.174, evm_27.TU.AmTr_v1.0_scaffold00130.41,
evm_27.TU.AmTr_v1.0_scaffold00241.3, evm_27.TU.AmTr_v1.0_scaffold00009.418, evm_27.TU.AmTr_v1.0_scaffold00016.342, evm_27.TU.AmTr_v1.0_scaffold00078.49, evm_27.TU.AmTr_v1.0_scaffold00094.18, evm_27.TU.AmTr_v1.0_scaffold00120.57, evm_27.TU.AmTr_v1.0_scaffold00006.208, evm_27.TU.AmTr_v1.0_scaffold00127.24, evm_27.TU.AmTr_v1.0_scaffold00077.121, evm_27.TU.AmTr_v1.0_scaffold00104.42, evm_27.TU.AmTr_v1.0_scaffold00124.9, evm_27.TU.AmTr_v1.0_scaffold00004.93, evm_27.TU.AmTr_v1.0_scaffold00022.68, evm_27.TU.AmTr_v1.0_scaffold00126.16, evm_27.TU.AmTr_v1.0_scaffold00005.185, evm_27.TU.AmTr_v1.0_scaffold00071.42, evm_27.TU.AmTr_v1.0_scaffold00022.26, evm_27.TU.AmTr_v1.0_scaffold00064.58, evm_27.TU.AmTr_v1.0_scaffold00067.9, evm_27.TU.AmTr_v1.0_scaffold00011.140, evm_27.TU.AmTr_v1.0_scaffold00005.3, evm_27.TU.AmTr_v1.0_scaffold00067.7, evm_27.TU.AmTr_v1.0_scaffold00056.146, evm_27.TU.AmTr_v1.0_scaffold00061.149, evm_27.TU.AmTr_v1.0_scaffold00090.24,
evm_27.TU.AmTr_v1.0_scaffold00135.2, evm_27.TU.AmTr_v1.0_scaffold00061.64, evm_27.TU.AmTr_v1.0_scaffold00069.125, evm_27.TU.AmTr_v1.0_scaffold00030.35, evm_27.TU.AmTr_v1.0_scaffold00016.318, evm_27.TU.AmTr_v1.0_scaffold00045.206, evm_27.TU.AmTr_v1.0_scaffold00099.133, evm_27.TU.AmTr_v1.0_scaffold00007.395, evm_27.TU.AmTr_v1.0_scaffold00110.125, evm_27.TU.AmTr_v1.0_scaffold00065.41, evm_27.TU.AmTr_v1.0_scaffold00024.84, evm_27.TU.AmTr_v1.0_scaffold00029.52, evm_27.TU.AmTr_v1.0_scaffold00077.171, evm_27.TU.AmTr_v1.0_scaffold00025.185, evm_27.TU.AmTr_v1.0_scaffold00129.63, evm_27.TU.AmTr_v1.0_scaffold00019.323, evm_27.TU.AmTr_v1.0_scaffold00009.337, evm_27.TU.AmTr_v1.0_scaffold00390.5, evm_27.TU.AmTr_v1.0_scaffold00010.199, evm_27.TU.AmTr_v1.0_scaffold00049.283, evm_27.TU.AmTr_v1.0_scaffold00001.118, evm_27.TU.AmTr_v1.0_scaffold00073.41, evm_27.TU.AmTr_v1.0_scaffold00111.78, evm_27.TU.AmTr_v1.0_scaffold00210.6, evm_27.TU.AmTr_v1.0_scaffold00010.310,
evm_27.TU.AmTr_v1.0_scaffold00110.1, evm_27.TU.AmTr_v1.0_scaffold00046.23, evm_27.TU.AmTr_v1.0_scaffold00040.211, evm_27.TU.AmTr_v1.0_scaffold00030.115, evm_27.TU.AmTr_v1.0_scaffold00016.123, evm_27.TU.AmTr_v1.0_scaffold00002.102, evm_27.TU.AmTr_v1.0_scaffold00049.130, evm_27.TU.AmTr_v1.0_scaffold00058.169, evm_27.TU.AmTr_v1.0_scaffold00018.12, evm_27.TU.AmTr_v1.0_scaffold00044.186, evm_27.TU.AmTr_v1.0_scaffold00106.88, evm_27.TU.AmTr_v1.0_scaffold00003.442, evm_27.TU.AmTr_v1.0_scaffold00024.353, evm_27.TU.AmTr_v1.0_scaffold00001.354, evm_27.TU.AmTr_v1.0_scaffold00078.3, evm_27.TU.AmTr_v1.0_scaffold00080.59, evm_27.TU.AmTr_v1.0_scaffold00090.42, evm_27.TU.AmTr_v1.0_scaffold00047.53, evm_27.TU.AmTr_v1.0_scaffold00057.230, evm_27.TU.AmTr_v1.0_scaffold00009.49, evm_27.TU.AmTr_v1.0_scaffold00177.34, evm_27.TU.AmTr_v1.0_scaffold00029.287, evm_27.TU.AmTr_v1.0_scaffold00106.114, evm_27.TU.AmTr_v1.0_scaffold00027.157, evm_27.TU.AmTr_v1.0_scaffold00044.232,
evm_27.TU.AmTr_v1.0_scaffold00007.171, evm_27.TU.AmTr_v1.0_scaffold00024.69, evm_27.TU.AmTr_v1.0_scaffold00043.32, evm_27.TU.AmTr_v1.0_scaffold00113.23, evm_27.TU.AmTr_v1.0_scaffold00013.195, evm_27.TU.AmTr_v1.0_scaffold00019.149, evm_27.TU.AmTr_v1.0_scaffold00114.39, evm_27.TU.AmTr_v1.0_scaffold00025.65, evm_27.TU.AmTr_v1.0_scaffold00027.105, evm_27.TU.AmTr_v1.0_scaffold00006.136, evm_27.TU.AmTr_v1.0_scaffold00066.175, evm_27.TU.AmTr_v1.0_scaffold00141.21, evm_27.TU.AmTr_v1.0_scaffold00054.53, evm_27.TU.AmTr_v1.0_scaffold00082.5, evm_27.TU.AmTr_v1.0_scaffold00048.83, evm_27.TU.AmTr_v1.0_scaffold00002.613, evm_27.TU.AmTr_v1.0_scaffold00098.49, evm_27.TU.AmTr_v1.0_scaffold00048.11, evm_27.TU.AmTr_v1.0_scaffold00103.114, evm_27.TU.AmTr_v1.0_scaffold00067.94, evm_27.TU.AmTr_v1.0_scaffold00059.198, evm_27.TU.AmTr_v1.0_scaffold00065.15, evm_27.TU.AmTr_v1.0_scaffold00109.117, evm_27.TU.AmTr_v1.0_scaffold00045.47, evm_27.TU.AmTr_v1.0_scaffold00018.147,
evm_27.TU.AmTr_v1.0_scaffold00072.101, evm_27.TU.AmTr_v1.0_scaffold00049.74, evm_27.TU.AmTr_v1.0_scaffold00109.134, evm_27.TU.AmTr_v1.0_scaffold00024.204, evm_27.TU.AmTr_v1.0_scaffold00011.42, evm_27.TU.AmTr_v1.0_scaffold00135.25, evm_27.TU.AmTr_v1.0_scaffold00010.24, evm_27.TU.AmTr_v1.0_scaffold00434.1, evm_27.TU.AmTr_v1.0_scaffold00033.172, evm_27.TU.AmTr_v1.0_scaffold00040.201, evm_27.TU.AmTr_v1.0_scaffold00004.216, evm_27.TU.AmTr_v1.0_scaffold00071.106, evm_27.TU.AmTr_v1.0_scaffold00029.285, evm_27.TU.AmTr_v1.0_scaffold00015.116, evm_27.TU.AmTr_v1.0_scaffold00019.127, evm_27.TU.AmTr_v1.0_scaffold00088.121, evm_27.TU.AmTr_v1.0_scaffold00025.142, evm_27.TU.AmTr_v1.0_scaffold00016.96, evm_27.TU.AmTr_v1.0_scaffold00060.128, evm_27.TU.AmTr_v1.0_scaffold00107.22, evm_27.TU.AmTr_v1.0_scaffold00035.52, evm_27.TU.AmTr_v1.0_scaffold00058.1, evm_27.TU.AmTr_v1.0_scaffold00007.186, evm_27.TU.AmTr_v1.0_scaffold00129.70, evm_27.TU.AmTr_v1.0_scaffold00008.133,
evm_27.TU.AmTr_v1.0_scaffold00114.8, evm_27.TU.AmTr_v1.0_scaffold00121.22, evm_27.TU.AmTr_v1.0_scaffold00048.88, evm_27.TU.AmTr_v1.0_scaffold00036.32, evm_27.TU.AmTr_v1.0_scaffold00109.140, evm_27.TU.AmTr_v1.0_scaffold00007.35, evm_27.TU.AmTr_v1.0_scaffold00004.63, evm_27.TU.AmTr_v1.0_scaffold00025.8, evm_27.TU.AmTr_v1.0_scaffold00028.105, evm_27.TU.AmTr_v1.0_scaffold00106.20, evm_27.TU.AmTr_v1.0_scaffold00001.24, evm_27.TU.AmTr_v1.0_scaffold00056.148, evm_27.TU.AmTr_v1.0_scaffold00017.121, evm_27.TU.AmTr_v1.0_scaffold00033.85, evm_27.TU.AmTr_v1.0_scaffold00061.62, evm_27.TU.AmTr_v1.0_scaffold00002.627, evm_27.TU.AmTr_v1.0_scaffold00082.18, evm_27.TU.AmTr_v1.0_scaffold00028.136, evm_27.TU.AmTr_v1.0_scaffold00049.275, evm_27.TU.AmTr_v1.0_scaffold00119.45, evm_27.TU.AmTr_v1.0_scaffold00003.184, evm_27.TU.AmTr_v1.0_scaffold00118.15, evm_27.TU.AmTr_v1.0_scaffold00065.47, evm_27.TU.AmTr_v1.0_scaffold00144.28, evm_27.TU.AmTr_v1.0_scaffold00004.240,
evm_27.TU.AmTr_v1.0_scaffold00109.105, evm_27.TU.AmTr_v1.0_scaffold00061.259, evm_27.TU.AmTr_v1.0_scaffold00047.171, evm_27.TU.AmTr_v1.0_scaffold00048.112, evm_27.TU.AmTr_v1.0_scaffold00064.60, evm_27.TU.AmTr_v1.0_scaffold00026.133, evm_27.TU.AmTr_v1.0_scaffold00145.29, evm_27.TU.AmTr_v1.0_scaffold00074.39, evm_27.TU.AmTr_v1.0_scaffold00001.136, evm_27.TU.AmTr_v1.0_scaffold00079.36, evm_27.TU.AmTr_v1.0_scaffold02179.1, evm_27.TU.AmTr_v1.0_scaffold00040.86, evm_27.TU.AmTr_v1.0_scaffold00066.178, evm_27.TU.AmTr_v1.0_scaffold00013.98, evm_27.TU.AmTr_v1.0_scaffold00055.119, evm_27.TU.AmTr_v1.0_scaffold00066.164, evm_27.TU.AmTr_v1.0_scaffold00182.12, evm_27.TU.AmTr_v1.0_scaffold00080.5, evm_27.TU.AmTr_v1.0_scaffold00019.263, evm_27.TU.AmTr_v1.0_scaffold00140.41, evm_27.TU.AmTr_v1.0_scaffold00014.125, evm_27.TU.AmTr_v1.0_scaffold00027.98, evm_27.TU.AmTr_v1.0_scaffold00002.423, evm_27.TU.AmTr_v1.0_scaffold00055.53, evm_27.TU.AmTr_v1.0_scaffold00013.91,
evm_27.TU.AmTr_v1.0_scaffold00044.33, evm_27.TU.AmTr_v1.0_scaffold00075.39, evm_27.TU.AmTr_v1.0_scaffold00022.352, evm_27.TU.AmTr_v1.0_scaffold00002.561, evm_27.TU.AmTr_v1.0_scaffold00096.92, evm_27.TU.AmTr_v1.0_scaffold00024.19, evm_27.TU.AmTr_v1.0_scaffold00071.171, evm_27.TU.AmTr_v1.0_scaffold00002.536, evm_27.TU.AmTr_v1.0_scaffold00049.33, evm_27.TU.AmTr_v1.0_scaffold00062.58, evm_27.TU.AmTr_v1.0_scaffold00142.21, evm_27.TU.AmTr_v1.0_scaffold00016.278, evm_27.TU.AmTr_v1.0_scaffold00065.51, evm_27.TU.AmTr_v1.0_scaffold00096.51, evm_27.TU.AmTr_v1.0_scaffold00071.68, evm_27.TU.AmTr_v1.0_scaffold00078.78, evm_27.TU.AmTr_v1.0_scaffold00009.292, evm_27.TU.AmTr_v1.0_scaffold00040.254, evm_27.TU.AmTr_v1.0_scaffold00019.3, evm_27.TU.AmTr_v1.0_scaffold00003.399, evm_27.TU.AmTr_v1.0_scaffold00031.66, evm_27.TU.AmTr_v1.0_scaffold00007.330, evm_27.TU.AmTr_v1.0_scaffold00087.48, evm_27.TU.AmTr_v1.0_scaffold00077.200, evm_27.TU.AmTr_v1.0_scaffold00029.427,
evm_27.TU.AmTr_v1.0_scaffold00048.5, evm_27.TU.AmTr_v1.0_scaffold00028.91, evm_27.TU.AmTr_v1.0_scaffold00074.66, evm_27.TU.AmTr_v1.0_scaffold00038.198, evm_27.TU.AmTr_v1.0_scaffold00014.20, evm_27.TU.AmTr_v1.0_scaffold00194.3, evm_27.TU.AmTr_v1.0_scaffold00066.23, evm_27.TU.AmTr_v1.0_scaffold00106.77, evm_27.TU.AmTr_v1.0_scaffold00045.71, evm_27.TU.AmTr_v1.0_scaffold00012.258, evm_27.TU.AmTr_v1.0_scaffold00102.5, evm_27.TU.AmTr_v1.0_scaffold00129.102, evm_27.TU.AmTr_v1.0_scaffold00071.137, evm_27.TU.AmTr_v1.0_scaffold00058.54, evm_27.TU.AmTr_v1.0_scaffold00041.265, evm_27.TU.AmTr_v1.0_scaffold00017.131, evm_27.TU.AmTr_v1.0_scaffold00001.145, evm_27.TU.AmTr_v1.0_scaffold00024.270, evm_27.TU.AmTr_v1.0_scaffold00030.80, evm_27.TU.AmTr_v1.0_scaffold00122.59, evm_27.TU.AmTr_v1.0_scaffold00025.230, evm_27.TU.AmTr_v1.0_scaffold00038.212, evm_27.TU.AmTr_v1.0_scaffold00060.117, evm_27.TU.AmTr_v1.0_scaffold00006.236, evm_27.TU.AmTr_v1.0_scaffold00157.28,
evm_27.TU.AmTr_v1.0_scaffold00002.516, evm_27.TU.AmTr_v1.0_scaffold00056.124, evm_27.TU.AmTr_v1.0_scaffold00008.171, evm_27.TU.AmTr_v1.0_scaffold00029.188, evm_27.TU.AmTr_v1.0_scaffold00069.194, evm_27.TU.AmTr_v1.0_scaffold00010.462, evm_27.TU.AmTr_v1.0_scaffold00115.21, evm_27.TU.AmTr_v1.0_scaffold00049.166, evm_27.TU.AmTr_v1.0_scaffold00041.158, evm_27.TU.AmTr_v1.0_scaffold00122.53, evm_27.TU.AmTr_v1.0_scaffold00146.7, evm_27.TU.AmTr_v1.0_scaffold00081.23, evm_27.TU.AmTr_v1.0_scaffold00049.82, evm_27.TU.AmTr_v1.0_scaffold00007.49, evm_27.TU.AmTr_v1.0_scaffold00042.65, evm_27.TU.AmTr_v1.0_scaffold00278.2, evm_27.TU.AmTr_v1.0_scaffold00140.5, evm_27.TU.AmTr_v1.0_scaffold00019.270, evm_27.TU.AmTr_v1.0_scaffold00033.179, evm_27.TU.AmTr_v1.0_scaffold00091.8, evm_27.TU.AmTr_v1.0_scaffold00089.48, evm_27.TU.AmTr_v1.0_scaffold00006.131, evm_27.TU.AmTr_v1.0_scaffold00002.328, evm_27.TU.AmTr_v1.0_scaffold00029.64, evm_27.TU.AmTr_v1.0_scaffold00015.64,
evm_27.TU.AmTr_v1.0_scaffold00001.226, evm_27.TU.AmTr_v1.0_scaffold00131.29, evm_27.TU.AmTr_v1.0_scaffold00012.268, evm_27.TU.AmTr_v1.0_scaffold00019.347, evm_27.TU.AmTr_v1.0_scaffold00032.25, evm_27.TU.AmTr_v1.0_scaffold00008.49, evm_27.TU.AmTr_v1.0_scaffold00030.32, evm_27.TU.AmTr_v1.0_scaffold00073.5, evm_27.TU.AmTr_v1.0_scaffold00009.347, evm_27.TU.AmTr_v1.0_scaffold00165.33, evm_27.TU.AmTr_v1.0_scaffold00012.10, evm_27.TU.AmTr_v1.0_scaffold00016.264, evm_27.TU.AmTr_v1.0_scaffold00008.60, evm_27.TU.AmTr_v1.0_scaffold00057.54, evm_27.TU.AmTr_v1.0_scaffold00062.61, evm_27.TU.AmTr_v1.0_scaffold00001.408, evm_27.TU.AmTr_v1.0_scaffold00032.104, evm_27.TU.AmTr_v1.0_scaffold00059.127, evm_27.TU.AmTr_v1.0_scaffold00072.42, evm_27.TU.AmTr_v1.0_scaffold00071.88, evm_27.TU.AmTr_v1.0_scaffold00034.60, evm_27.TU.AmTr_v1.0_scaffold00144.10, evm_27.TU.AmTr_v1.0_scaffold00102.72, evm_27.TU.AmTr_v1.0_scaffold00024.27, evm_27.TU.AmTr_v1.0_scaffold00056.162,
evm_27.TU.AmTr_v1.0_scaffold00002.340, evm_27.TU.AmTr_v1.0_scaffold00029.227, evm_27.TU.AmTr_v1.0_scaffold00055.76, evm_27.TU.AmTr_v1.0_scaffold00088.109, evm_27.TU.AmTr_v1.0_scaffold00102.14, evm_27.TU.AmTr_v1.0_scaffold00041.251, evm_27.TU.AmTr_v1.0_scaffold00022.23, evm_27.TU.AmTr_v1.0_scaffold00042.20, evm_27.TU.AmTr_v1.0_scaffold00047.182, evm_27.TU.AmTr_v1.0_scaffold00003.35, evm_27.TU.AmTr_v1.0_scaffold00076.86, evm_27.TU.AmTr_v1.0_scaffold00038.241, evm_27.TU.AmTr_v1.0_scaffold00101.114, evm_27.TU.AmTr_v1.0_scaffold00172.11, evm_27.TU.AmTr_v1.0_scaffold00053.104, evm_27.TU.AmTr_v1.0_scaffold00151.17, evm_27.TU.AmTr_v1.0_scaffold00010.243, evm_27.TU.AmTr_v1.0_scaffold00068.61, evm_27.TU.AmTr_v1.0_scaffold00056.74, evm_27.TU.AmTr_v1.0_scaffold00055.99, evm_27.TU.AmTr_v1.0_scaffold00034.16, evm_27.TU.AmTr_v1.0_scaffold00106.30, evm_27.TU.AmTr_v1.0_scaffold00018.82, evm_27.TU.AmTr_v1.0_scaffold00032.66, evm_27.TU.AmTr_v1.0_scaffold00095.14,
evm_27.TU.AmTr_v1.0_scaffold00007.288, evm_27.TU.AmTr_v1.0_scaffold00012.7, evm_27.TU.AmTr_v1.0_scaffold00029.443, evm_27.TU.AmTr_v1.0_scaffold00171.7, evm_27.TU.AmTr_v1.0_scaffold00151.16, evm_27.TU.AmTr_v1.0_scaffold00011.92, evm_27.TU.AmTr_v1.0_scaffold00054.61, evm_27.TU.AmTr_v1.0_scaffold00014.16, evm_27.TU.AmTr_v1.0_scaffold00021.63, evm_27.TU.AmTr_v1.0_scaffold00001.527, evm_27.TU.AmTr_v1.0_scaffold00004.119, evm_27.TU.AmTr_v1.0_scaffold00134.3, evm_27.TU.AmTr_v1.0_scaffold00055.176, evm_27.TU.AmTr_v1.0_scaffold00021.60, evm_27.TU.AmTr_v1.0_scaffold00119.58, evm_27.TU.AmTr_v1.0_scaffold00025.54, evm_27.TU.AmTr_v1.0_scaffold00021.163, evm_27.TU.AmTr_v1.0_scaffold00023.212, evm_27.TU.AmTr_v1.0_scaffold00190.12, evm_27.TU.AmTr_v1.0_scaffold00024.71, evm_27.TU.AmTr_v1.0_scaffold00071.186, evm_27.TU.AmTr_v1.0_scaffold00019.374, evm_27.TU.AmTr_v1.0_scaffold00088.23, evm_27.TU.AmTr_v1.0_scaffold00002.54, evm_27.TU.AmTr_v1.0_scaffold00071.101,
evm_27.TU.AmTr_v1.0_scaffold00062.237, evm_27.TU.AmTr_v1.0_scaffold00038.202, evm_27.TU.AmTr_v1.0_scaffold00175.21, evm_27.TU.AmTr_v1.0_scaffold05597.1, evm_27.TU.AmTr_v1.0_scaffold00017.245, evm_27.TU.AmTr_v1.0_scaffold00032.59, evm_27.TU.AmTr_v1.0_scaffold00135.52, evm_27.TU.AmTr_v1.0_scaffold00085.22, evm_27.TU.AmTr_v1.0_scaffold00176.14, evm_27.TU.AmTr_v1.0_scaffold00047.30, evm_27.TU.AmTr_v1.0_scaffold00076.43, evm_27.TU.AmTr_v1.0_scaffold00003.105, evm_27.TU.AmTr_v1.0_scaffold00024.103, evm_27.TU.AmTr_v1.0_scaffold00101.84, evm_27.TU.AmTr_v1.0_scaffold00017.88, evm_27.TU.AmTr_v1.0_scaffold00060.116, evm_27.TU.AmTr_v1.0_scaffold00008.131, evm_27.TU.AmTr_v1.0_scaffold00122.29, evm_27.TU.AmTr_v1.0_scaffold00067.90, evm_27.TU.AmTr_v1.0_scaffold00010.376, evm_27.TU.AmTr_v1.0_scaffold00022.324, evm_27.TU.AmTr_v1.0_scaffold00002.359, evm_27.TU.AmTr_v1.0_scaffold00126.56, evm_27.TU.AmTr_v1.0_scaffold00042.36, evm_27.TU.AmTr_v1.0_scaffold00034.121,
evm_27.TU.AmTr_v1.0_scaffold00224.8, evm_27.TU.AmTr_v1.0_scaffold00086.120, evm_27.TU.AmTr_v1.0_scaffold00024.285, evm_27.TU.AmTr_v1.0_scaffold00047.45, evm_27.TU.AmTr_v1.0_scaffold00082.30, evm_27.TU.AmTr_v1.0_scaffold00009.197, evm_27.TU.AmTr_v1.0_scaffold00501.1, evm_27.TU.AmTr_v1.0_scaffold00135.30, evm_27.TU.AmTr_v1.0_scaffold00031.12, evm_27.TU.AmTr_v1.0_scaffold00060.15, evm_27.TU.AmTr_v1.0_scaffold00002.410, evm_27.TU.AmTr_v1.0_scaffold00085.114, evm_27.TU.AmTr_v1.0_scaffold00069.218, evm_27.TU.AmTr_v1.0_scaffold00011.110, evm_27.TU.AmTr_v1.0_scaffold00106.18, evm_27.TU.AmTr_v1.0_scaffold00078.67, evm_27.TU.AmTr_v1.0_scaffold00044.178, evm_27.TU.AmTr_v1.0_scaffold00028.59, evm_27.TU.AmTr_v1.0_scaffold00088.48, evm_27.TU.AmTr_v1.0_scaffold00040.209, evm_27.TU.AmTr_v1.0_scaffold00012.113, evm_27.TU.AmTr_v1.0_scaffold00013.52, evm_27.TU.AmTr_v1.0_scaffold00026.118, evm_27.TU.AmTr_v1.0_scaffold00026.127, evm_27.TU.AmTr_v1.0_scaffold00024.68,
evm_27.TU.AmTr_v1.0_scaffold00121.13, evm_27.TU.AmTr_v1.0_scaffold00046.63, evm_27.TU.AmTr_v1.0_scaffold00094.2, evm_27.TU.AmTr_v1.0_scaffold00045.231, evm_27.TU.AmTr_v1.0_scaffold00232.3, evm_27.TU.AmTr_v1.0_scaffold00057.181, evm_27.TU.AmTr_v1.0_scaffold00800.1, evm_27.TU.AmTr_v1.0_scaffold00023.164, evm_27.TU.AmTr_v1.0_scaffold00056.7, evm_27.TU.AmTr_v1.0_scaffold00177.4, evm_27.TU.AmTr_v1.0_scaffold00022.307, evm_27.TU.AmTr_v1.0_scaffold00027.75, evm_27.TU.AmTr_v1.0_scaffold00059.30, evm_27.TU.AmTr_v1.0_scaffold00148.50, evm_27.TU.AmTr_v1.0_scaffold00009.127, evm_27.TU.AmTr_v1.0_scaffold00007.398, evm_27.TU.AmTr_v1.0_scaffold00109.115, evm_27.TU.AmTr_v1.0_scaffold00062.72, evm_27.TU.AmTr_v1.0_scaffold00045.118, evm_27.TU.AmTr_v1.0_scaffold00044.105, evm_27.TU.AmTr_v1.0_scaffold00132.18, evm_27.TU.AmTr_v1.0_scaffold00038.113, evm_27.TU.AmTr_v1.0_scaffold00027.59, evm_27.TU.AmTr_v1.0_scaffold00094.14, evm_27.TU.AmTr_v1.0_scaffold00058.173,
evm_27.TU.AmTr_v1.0_scaffold00024.348, evm_27.TU.AmTr_v1.0_scaffold00122.21, evm_27.TU.AmTr_v1.0_scaffold01590.1, evm_27.TU.AmTr_v1.0_scaffold00024.99, evm_27.TU.AmTr_v1.0_scaffold00210.1, evm_27.TU.AmTr_v1.0_scaffold00008.124, evm_27.TU.AmTr_v1.0_scaffold00015.82, evm_27.TU.AmTr_v1.0_scaffold00067.6, evm_27.TU.AmTr_v1.0_scaffold00007.163, evm_27.TU.AmTr_v1.0_scaffold00022.226, evm_27.TU.AmTr_v1.0_scaffold00001.249, evm_27.TU.AmTr_v1.0_scaffold00061.134, evm_27.TU.AmTr_v1.0_scaffold00005.29, evm_27.TU.AmTr_v1.0_scaffold00126.6, evm_27.TU.AmTr_v1.0_scaffold00156.39, evm_27.TU.AmTr_v1.0_scaffold00011.75, evm_27.TU.AmTr_v1.0_scaffold00075.9, evm_27.TU.AmTr_v1.0_scaffold00056.174, evm_27.TU.AmTr_v1.0_scaffold00130.1, evm_27.TU.AmTr_v1.0_scaffold00038.90, evm_27.TU.AmTr_v1.0_scaffold00049.128, evm_27.TU.AmTr_v1.0_scaffold00017.57, evm_27.TU.AmTr_v1.0_scaffold00063.50, evm_27.TU.AmTr_v1.0_scaffold00066.126, evm_27.TU.AmTr_v1.0_scaffold00010.166,
evm_27.TU.AmTr_v1.0_scaffold00007.323, evm_27.TU.AmTr_v1.0_scaffold00053.103, evm_27.TU.AmTr_v1.0_scaffold00007.283, evm_27.TU.AmTr_v1.0_scaffold00078.8, evm_27.TU.AmTr_v1.0_scaffold00059.125, evm_27.TU.AmTr_v1.0_scaffold00036.102, evm_27.TU.AmTr_v1.0_scaffold00095.138, evm_27.TU.AmTr_v1.0_scaffold00122.30, evm_27.TU.AmTr_v1.0_scaffold00049.20, evm_27.TU.AmTr_v1.0_scaffold00029.128, evm_27.TU.AmTr_v1.0_scaffold00019.77, evm_27.TU.AmTr_v1.0_scaffold00089.42, evm_27.TU.AmTr_v1.0_scaffold00032.242, evm_27.TU.AmTr_v1.0_scaffold00164.4, evm_27.TU.AmTr_v1.0_scaffold00035.24, evm_27.TU.AmTr_v1.0_scaffold00143.11, evm_27.TU.AmTr_v1.0_scaffold00001.17, evm_27.TU.AmTr_v1.0_scaffold00009.218, evm_27.TU.AmTr_v1.0_scaffold00037.93, evm_27.TU.AmTr_v1.0_scaffold00153.20, evm_27.TU.AmTr_v1.0_scaffold00012.135, evm_27.TU.AmTr_v1.0_scaffold00026.57, evm_27.TU.AmTr_v1.0_scaffold00019.48, evm_27.TU.AmTr_v1.0_scaffold00033.42, evm_27.TU.AmTr_v1.0_scaffold00074.35,
evm_27.TU.AmTr_v1.0_scaffold00069.119, evm_27.TU.AmTr_v1.0_scaffold00004.115, evm_27.TU.AmTr_v1.0_scaffold00087.6, evm_27.TU.AmTr_v1.0_scaffold00006.52, evm_27.TU.AmTr_v1.0_scaffold00012.282, evm_27.TU.AmTr_v1.0_scaffold00024.237, evm_27.TU.AmTr_v1.0_scaffold00023.66, evm_27.TU.AmTr_v1.0_scaffold00019.185, evm_27.TU.AmTr_v1.0_scaffold00003.192, evm_27.TU.AmTr_v1.0_scaffold00025.401, evm_27.TU.AmTr_v1.0_scaffold00039.66, evm_27.TU.AmTr_v1.0_scaffold00004.284, evm_27.TU.AmTr_v1.0_scaffold00045.266, evm_27.TU.AmTr_v1.0_scaffold00049.94, evm_27.TU.AmTr_v1.0_scaffold00071.77, evm_27.TU.AmTr_v1.0_scaffold00002.210, evm_27.TU.AmTr_v1.0_scaffold00046.154, evm_27.TU.AmTr_v1.0_scaffold00001.491, evm_27.TU.AmTr_v1.0_scaffold00030.148, evm_27.TU.AmTr_v1.0_scaffold00025.175, evm_27.TU.AmTr_v1.0_scaffold00002.558, evm_27.TU.AmTr_v1.0_scaffold00061.271, evm_27.TU.AmTr_v1.0_scaffold00148.7, evm_27.TU.AmTr_v1.0_scaffold00052.118, evm_27.TU.AmTr_v1.0_scaffold00058.158,
evm_27.TU.AmTr_v1.0_scaffold00045.130, evm_27.TU.AmTr_v1.0_scaffold00025.25, evm_27.TU.AmTr_v1.0_scaffold00198.2, evm_27.TU.AmTr_v1.0_scaffold00168.28, evm_27.TU.AmTr_v1.0_scaffold00062.193, evm_27.TU.AmTr_v1.0_scaffold00092.19, evm_27.TU.AmTr_v1.0_scaffold00078.89, evm_27.TU.AmTr_v1.0_scaffold00146.15, evm_27.TU.AmTr_v1.0_scaffold00059.167, evm_27.TU.AmTr_v1.0_scaffold00010.308, evm_27.TU.AmTr_v1.0_scaffold00045.257, evm_27.TU.AmTr_v1.0_scaffold00130.39, evm_27.TU.AmTr_v1.0_scaffold00137.13, evm_27.TU.AmTr_v1.0_scaffold00098.52, evm_27.TU.AmTr_v1.0_scaffold00016.234, evm_27.TU.AmTr_v1.0_scaffold00009.1, evm_27.TU.AmTr_v1.0_scaffold00023.205, evm_27.TU.AmTr_v1.0_scaffold00066.218, evm_27.TU.AmTr_v1.0_scaffold00007.169, evm_27.TU.AmTr_v1.0_scaffold00076.25, evm_27.TU.AmTr_v1.0_scaffold00051.32, evm_27.TU.AmTr_v1.0_scaffold00041.15, evm_27.TU.AmTr_v1.0_scaffold00002.336, evm_27.TU.AmTr_v1.0_scaffold00032.263, evm_27.TU.AmTr_v1.0_scaffold00001.426,
evm_27.TU.AmTr_v1.0_scaffold00024.126, evm_27.TU.AmTr_v1.0_scaffold00017.89, evm_27.TU.AmTr_v1.0_scaffold00003.376, evm_27.TU.AmTr_v1.0_scaffold00071.40, evm_27.TU.AmTr_v1.0_scaffold00019.194, evm_27.TU.AmTr_v1.0_scaffold00004.74, evm_27.TU.AmTr_v1.0_scaffold00001.89, evm_27.TU.AmTr_v1.0_scaffold00068.154, evm_27.TU.AmTr_v1.0_scaffold00013.142, evm_27.TU.AmTr_v1.0_scaffold00009.5, evm_27.TU.AmTr_v1.0_scaffold00009.128, evm_27.TU.AmTr_v1.0_scaffold00027.9, evm_27.TU.AmTr_v1.0_scaffold00101.98, evm_27.TU.AmTr_v1.0_scaffold00109.122, evm_27.TU.AmTr_v1.0_scaffold00031.91, evm_27.TU.AmTr_v1.0_scaffold00004.61, evm_27.TU.AmTr_v1.0_scaffold00061.209, evm_27.TU.AmTr_v1.0_scaffold00036.159, evm_27.TU.AmTr_v1.0_scaffold00080.84, evm_27.TU.AmTr_v1.0_scaffold00067.95, evm_27.TU.AmTr_v1.0_scaffold00719.1, evm_27.TU.AmTr_v1.0_scaffold00078.167, evm_27.TU.AmTr_v1.0_scaffold00008.108, evm_27.TU.AmTr_v1.0_scaffold00024.161, evm_27.TU.AmTr_v1.0_scaffold00007.218,
evm_27.TU.AmTr_v1.0_scaffold00053.29, evm_27.TU.AmTr_v1.0_scaffold00002.498, evm_27.TU.AmTr_v1.0_scaffold00053.170, evm_27.TU.AmTr_v1.0_scaffold00024.93, evm_27.TU.AmTr_v1.0_scaffold00100.37, evm_27.TU.AmTr_v1.0_scaffold00056.125, evm_27.TU.AmTr_v1.0_scaffold00106.63, evm_27.TU.AmTr_v1.0_scaffold00030.145, evm_27.TU.AmTr_v1.0_scaffold00110.41, evm_27.TU.AmTr_v1.0_scaffold00025.75, evm_27.TU.AmTr_v1.0_scaffold01409.1, evm_27.TU.AmTr_v1.0_scaffold00039.142, evm_27.TU.AmTr_v1.0_scaffold00078.6, evm_27.TU.AmTr_v1.0_scaffold00058.187, evm_27.TU.AmTr_v1.0_scaffold00052.83, evm_27.TU.AmTr_v1.0_scaffold00146.66, evm_27.TU.AmTr_v1.0_scaffold00074.98, evm_27.TU.AmTr_v1.0_scaffold00129.64, evm_27.TU.AmTr_v1.0_scaffold00030.30, evm_27.TU.AmTr_v1.0_scaffold00044.66, evm_27.TU.AmTr_v1.0_scaffold00101.33, evm_27.TU.AmTr_v1.0_scaffold00012.371, evm_27.TU.AmTr_v1.0_scaffold00113.16, evm_27.TU.AmTr_v1.0_scaffold00111.43, evm_27.TU.AmTr_v1.0_scaffold00009.381,
evm_27.TU.AmTr_v1.0_scaffold00013.93, evm_27.TU.AmTr_v1.0_scaffold00055.84, evm_27.TU.AmTr_v1.0_scaffold00045.95, evm_27.TU.AmTr_v1.0_scaffold00056.191, evm_27.TU.AmTr_v1.0_scaffold00208.1, evm_27.TU.AmTr_v1.0_scaffold00004.242, evm_27.TU.AmTr_v1.0_scaffold00065.30, evm_27.TU.AmTr_v1.0_scaffold00013.107, evm_27.TU.AmTr_v1.0_scaffold00741.1, evm_27.TU.AmTr_v1.0_scaffold00085.7, evm_27.TU.AmTr_v1.0_scaffold00074.58, evm_27.TU.AmTr_v1.0_scaffold00128.15, evm_27.TU.AmTr_v1.0_scaffold00057.66, evm_27.TU.AmTr_v1.0_scaffold00014.27, evm_27.TU.AmTr_v1.0_scaffold00155.51, evm_27.TU.AmTr_v1.0_scaffold00039.212, evm_27.TU.AmTr_v1.0_scaffold00403.2, evm_27.TU.AmTr_v1.0_scaffold00038.223, evm_27.TU.AmTr_v1.0_scaffold00085.72, evm_27.TU.AmTr_v1.0_scaffold00086.10, evm_27.TU.AmTr_v1.0_scaffold00170.31, evm_27.TU.AmTr_v1.0_scaffold00031.31, evm_27.TU.AmTr_v1.0_scaffold00024.96, evm_27.TU.AmTr_v1.0_scaffold00030.136, evm_27.TU.AmTr_v1.0_scaffold00076.76,
evm_27.TU.AmTr_v1.0_scaffold00029.146, evm_27.TU.AmTr_v1.0_scaffold00063.20, evm_27.TU.AmTr_v1.0_scaffold00045.139, evm_27.TU.AmTr_v1.0_scaffold00142.58, evm_27.TU.AmTr_v1.0_scaffold00146.49, evm_27.TU.AmTr_v1.0_scaffold00058.70, evm_27.TU.AmTr_v1.0_scaffold00871.1, evm_27.TU.AmTr_v1.0_scaffold00111.21, evm_27.TU.AmTr_v1.0_scaffold00028.74, evm_27.TU.AmTr_v1.0_scaffold00056.137, evm_27.TU.AmTr_v1.0_scaffold00140.34, evm_27.TU.AmTr_v1.0_scaffold00183.21, evm_27.TU.AmTr_v1.0_scaffold00008.7, evm_27.TU.AmTr_v1.0_scaffold00032.256, evm_27.TU.AmTr_v1.0_scaffold00015.43, evm_27.TU.AmTr_v1.0_scaffold00077.108, evm_27.TU.AmTr_v1.0_scaffold00007.284, evm_27.TU.AmTr_v1.0_scaffold00113.9, evm_27.TU.AmTr_v1.0_scaffold00086.84, evm_27.TU.AmTr_v1.0_scaffold00047.46, evm_27.TU.AmTr_v1.0_scaffold00183.14, evm_27.TU.AmTr_v1.0_scaffold00010.164, evm_27.TU.AmTr_v1.0_scaffold00235.1, evm_27.TU.AmTr_v1.0_scaffold00028.24, evm_27.TU.AmTr_v1.0_scaffold00003.16,
evm_27.TU.AmTr_v1.0_scaffold00010.144, evm_27.TU.AmTr_v1.0_scaffold00007.327, evm_27.TU.AmTr_v1.0_scaffold00067.217, evm_27.TU.AmTr_v1.0_scaffold00005.142, evm_27.TU.AmTr_v1.0_scaffold00007.388, evm_27.TU.AmTr_v1.0_scaffold00001.138, evm_27.TU.AmTr_v1.0_scaffold00039.108, evm_27.TU.AmTr_v1.0_scaffold00049.102, evm_27.TU.AmTr_v1.0_scaffold00106.95, evm_27.TU.AmTr_v1.0_scaffold00017.226, evm_27.TU.AmTr_v1.0_scaffold00001.423, evm_27.TU.AmTr_v1.0_scaffold00175.17, evm_27.TU.AmTr_v1.0_scaffold00046.60, evm_27.TU.AmTr_v1.0_scaffold01954.1, evm_27.TU.AmTr_v1.0_scaffold00029.26, evm_27.TU.AmTr_v1.0_scaffold00022.192, evm_27.TU.AmTr_v1.0_scaffold00002.334, evm_27.TU.AmTr_v1.0_scaffold00049.262, evm_27.TU.AmTr_v1.0_scaffold00081.48, evm_27.TU.AmTr_v1.0_scaffold00036.193, evm_27.TU.AmTr_v1.0_scaffold00039.31, evm_27.TU.AmTr_v1.0_scaffold00001.396, evm_27.TU.AmTr_v1.0_scaffold00021.192, evm_27.TU.AmTr_v1.0_scaffold00018.19, evm_27.TU.AmTr_v1.0_scaffold00024.321,
evm_27.TU.AmTr_v1.0_scaffold00032.229, evm_27.TU.AmTr_v1.0_scaffold00190.11, evm_27.TU.AmTr_v1.0_scaffold00049.9, evm_27.TU.AmTr_v1.0_scaffold00080.37, evm_27.TU.AmTr_v1.0_scaffold00080.92, evm_27.TU.AmTr_v1.0_scaffold00022.297, evm_27.TU.AmTr_v1.0_scaffold00199.10, evm_27.TU.AmTr_v1.0_scaffold00040.256, evm_27.TU.AmTr_v1.0_scaffold00142.75, evm_27.TU.AmTr_v1.0_scaffold00007.146, evm_27.TU.AmTr_v1.0_scaffold00012.63, evm_27.TU.AmTr_v1.0_scaffold00012.289, evm_27.TU.AmTr_v1.0_scaffold00022.347, evm_27.TU.AmTr_v1.0_scaffold00054.23, evm_27.TU.AmTr_v1.0_scaffold00003.61, evm_27.TU.AmTr_v1.0_scaffold00010.135, evm_27.TU.AmTr_v1.0_scaffold04217.2, evm_27.TU.AmTr_v1.0_scaffold00048.182, evm_27.TU.AmTr_v1.0_scaffold00033.47, evm_27.TU.AmTr_v1.0_scaffold00034.66, evm_27.TU.AmTr_v1.0_scaffold00039.50, evm_27.TU.AmTr_v1.0_scaffold00080.12, evm_27.TU.AmTr_v1.0_scaffold00057.223, evm_27.TU.AmTr_v1.0_scaffold00016.219, evm_27.TU.AmTr_v1.0_scaffold00062.208,
evm_27.TU.AmTr_v1.0_scaffold00013.128, evm_27.TU.AmTr_v1.0_scaffold00025.315, evm_27.TU.AmTr_v1.0_scaffold00052.123, evm_27.TU.AmTr_v1.0_scaffold00002.455, evm_27.TU.AmTr_v1.0_scaffold00007.198, evm_27.TU.AmTr_v1.0_scaffold00024.125, evm_27.TU.AmTr_v1.0_scaffold00056.141, evm_27.TU.AmTr_v1.0_scaffold00005.121, evm_27.TU.AmTr_v1.0_scaffold00019.197, evm_27.TU.AmTr_v1.0_scaffold00105.40, evm_27.TU.AmTr_v1.0_scaffold00167.29, evm_27.TU.AmTr_v1.0_scaffold00055.128, evm_27.TU.AmTr_v1.0_scaffold00059.250, evm_27.TU.AmTr_v1.0_scaffold00054.57, evm_27.TU.AmTr_v1.0_scaffold00021.57, evm_27.TU.AmTr_v1.0_scaffold00981.1, evm_27.TU.AmTr_v1.0_scaffold00069.83, evm_27.TU.AmTr_v1.0_scaffold00131.45, evm_27.TU.AmTr_v1.0_scaffold00057.102, evm_27.TU.AmTr_v1.0_scaffold00058.23, evm_27.TU.AmTr_v1.0_scaffold00007.149, evm_27.TU.AmTr_v1.0_scaffold00022.171, evm_27.TU.AmTr_v1.0_scaffold00044.13, evm_27.TU.AmTr_v1.0_scaffold00008.156, evm_27.TU.AmTr_v1.0_scaffold00039.196,
evm_27.TU.AmTr_v1.0_scaffold00049.32, evm_27.TU.AmTr_v1.0_scaffold00001.577, evm_27.TU.AmTr_v1.0_scaffold00036.165, evm_27.TU.AmTr_v1.0_scaffold00025.242, evm_27.TU.AmTr_v1.0_scaffold00099.13, evm_27.TU.AmTr_v1.0_scaffold00104.3, evm_27.TU.AmTr_v1.0_scaffold00117.58, evm_27.TU.AmTr_v1.0_scaffold00010.133, evm_27.TU.AmTr_v1.0_scaffold00053.91, evm_27.TU.AmTr_v1.0_scaffold00002.636, evm_27.TU.AmTr_v1.0_scaffold00066.216, evm_27.TU.AmTr_v1.0_scaffold00013.214, evm_27.TU.AmTr_v1.0_scaffold00110.46, evm_27.TU.AmTr_v1.0_scaffold00002.72, evm_27.TU.AmTr_v1.0_scaffold00071.35, evm_27.TU.AmTr_v1.0_scaffold00071.108, evm_27.TU.AmTr_v1.0_scaffold00111.109, evm_27.TU.AmTr_v1.0_scaffold00017.261, evm_27.TU.AmTr_v1.0_scaffold00220.1, evm_27.TU.AmTr_v1.0_scaffold00007.390, evm_27.TU.AmTr_v1.0_scaffold00038.119, evm_27.TU.AmTr_v1.0_scaffold00148.11, evm_27.TU.AmTr_v1.0_scaffold00017.53, evm_27.TU.AmTr_v1.0_scaffold00129.69, evm_27.TU.AmTr_v1.0_scaffold00002.565,
evm_27.TU.AmTr_v1.0_scaffold00081.78, evm_27.TU.AmTr_v1.0_scaffold00071.47, evm_27.TU.AmTr_v1.0_scaffold00049.85, evm_27.TU.AmTr_v1.0_scaffold00040.165, evm_27.TU.AmTr_v1.0_scaffold00142.6, evm_27.TU.AmTr_v1.0_scaffold00012.288, evm_27.TU.AmTr_v1.0_scaffold00063.39, evm_27.TU.AmTr_v1.0_scaffold00009.215, evm_27.TU.AmTr_v1.0_scaffold00005.213, evm_27.TU.AmTr_v1.0_scaffold00227.4, evm_27.TU.AmTr_v1.0_scaffold00055.87, evm_27.TU.AmTr_v1.0_scaffold00041.6, evm_27.TU.AmTr_v1.0_scaffold00122.63, evm_27.TU.AmTr_v1.0_scaffold00015.94, evm_27.TU.AmTr_v1.0_scaffold00007.129, evm_27.TU.AmTr_v1.0_scaffold00062.206, evm_27.TU.AmTr_v1.0_scaffold00128.23, evm_27.TU.AmTr_v1.0_scaffold00126.1, evm_27.TU.AmTr_v1.0_scaffold00009.348, evm_27.TU.AmTr_v1.0_scaffold00183.26, evm_27.TU.AmTr_v1.0_scaffold00024.37, evm_27.TU.AmTr_v1.0_scaffold00059.117, evm_27.TU.AmTr_v1.0_scaffold00021.69, evm_27.TU.AmTr_v1.0_scaffold00019.412, evm_27.TU.AmTr_v1.0_scaffold01839.1,
evm_27.TU.AmTr_v1.0_scaffold00106.105, evm_27.TU.AmTr_v1.0_scaffold00013.225, evm_27.TU.AmTr_v1.0_scaffold00022.286, evm_27.TU.AmTr_v1.0_scaffold00080.48, evm_27.TU.AmTr_v1.0_scaffold00090.45, evm_27.TU.AmTr_v1.0_scaffold00060.82, evm_27.TU.AmTr_v1.0_scaffold00081.79, evm_27.TU.AmTr_v1.0_scaffold00154.34, evm_27.TU.AmTr_v1.0_scaffold00092.75, evm_27.TU.AmTr_v1.0_scaffold00036.175, evm_27.TU.AmTr_v1.0_scaffold00071.168, evm_27.TU.AmTr_v1.0_scaffold00053.179, evm_27.TU.AmTr_v1.0_scaffold00024.1, evm_27.TU.AmTr_v1.0_scaffold00011.113, evm_27.TU.AmTr_v1.0_scaffold00089.34, evm_27.TU.AmTr_v1.0_scaffold00078.201, evm_27.TU.AmTr_v1.0_scaffold00008.21, evm_27.TU.AmTr_v1.0_scaffold00029.439, evm_27.TU.AmTr_v1.0_scaffold00122.39, evm_27.TU.AmTr_v1.0_scaffold00011.195, evm_27.TU.AmTr_v1.0_scaffold00118.21, evm_27.TU.AmTr_v1.0_scaffold00068.107, evm_27.TU.AmTr_v1.0_scaffold00019.33, evm_27.TU.AmTr_v1.0_scaffold00114.11, evm_27.TU.AmTr_v1.0_scaffold00064.75
